5-phospho-alpha-D-ribose 1-diphosphate biosynthesis in Haliangium ochraceum DSM 14365

Class: Metabolic intermediate biosynthesis. Proteins placed by automatic annotation (unreviewed entries).

Sub-pathway: 5-phospho-alpha-D-ribose 1-diphosphate from D-ribose 5-phosphate (route I)
Step 1 of 1: ribose-phosphate diphosphokinase (EC 2.7.6.1). Genes: prs (Hoch_4501, D0LPV7)
  D-ribose 5-phosphate + ATP = 5-phospho-alpha-D-ribose 1-diphosphate + AMP + H(+) [RHEA:15609]

Not placed at a step:
Member: phosphopentomutase (EC 5.4.2.7). Genes: deoB (Hoch_6094, D0LL73)
  alpha-D-ribose 1-phosphate = D-ribose 5-phosphate [RHEA:18793]
  2-deoxy-alpha-D-ribose 1-phosphate = 2-deoxy-D-ribose 5-phosphate [RHEA:27658]
